EMBL GEMs Methylovulum psychrotolerans HV10 M2: genome-scale metabolic model of Methylovulum psychrotolerans HV10 M2
Built automatically with CarveMe from the RefSeq genome (Machado et al. 2018, PMID 30192979).

The model has 1508 reactions, 1143 metabolites and 675 genes. Metabolites by compartment: cytosol 797, periplasm 209, extracellular space 137.
The model file names no subsystems; reactions are grouped by the subsystem or pathway that their identifiers have in BiGG, VMH, KEGG or MetaCyc, so a group may be only a fragment of its pathway.

Subsystems (reactions, genes):
- Glycerophospholipid metabolism: 139, 17
- Exchange and demand reactions: 139, 0
- Cofactor and Prosthetic Group Biosynthesis: 135, 120
- Cell Envelope Biosynthesis: 112, 43
- Transport, Inner Membrane: 111, 27
- Nucleotide Salvage Pathway: 87, 48
- Transport, Outer Membrane Porin: 74, 4
- Alternate Carbon Metabolism: 49, 35
- Lipopolysaccharide Biosynthesis / Recycling: 47, 25
- Transport: 42, 29
- Membrane Lipid Metabolism: 38, 16
- Inorganic Ion Transport and Metabolism: 37, 29
- Arginine and proline metabolism: 31, 27
- Oxidative Phosphorylation: 25, 34
- Transport, Outer Membrane: 24, 15
- Murein Recycling: 24, 19
- Transport, extracellular: 22, 9
- Purine and Pyrimidine Biosynthesis: 22, 23
- Glycolysis / Gluconeogenesis: 20, 24
- Tyrosine, Tryptophan, and Phenylalanine Metabolism: 20, 20
- Lysine metabolism: 16, 7
- Valine, leucine, and isoleucine metabolism: 15, 11
- Methionine Metabolism: 14, 9
- Pentose phosphate pathway: 13, 12
- Threonine and Lysine Metabolism: 12, 13
- Murein Biosynthesis: 12, 8
- PHAs Metabolism: 10, 1
- Cysteine Metabolism: 10, 15
- Reactions with no subsystem: 10, 9
- Citric Acid Cycle: 9, 12
- Folate Metabolism: 9, 7
- Histidine metabolism: 9, 13
- Glycine and Serine Metabolism: 8, 9
- Pyruvate metabolism: 7, 10
- Alanine and Aspartate Metabolism: 7, 7
- Phosphate and sulfur: 6, 2
- 4 hydroxyphenylacetate catabolism: 5, 1
- Sulfur metabolism: 5, 4
- Energy Metabolism: 5, 5
- Vitamins and Cofactor Biosynthesis: 5, 3
- NAD Metabolism: 5, 3
- Nitrogen metabolism: 4, 5
- Carbohydrates and related molecules: 4, 1
- Aromatic Compound degradation: 4, 1
- Fatty Acid Metabolism: 4, 1
- Glutamate metabolism: 4, 5
- Anaplerotic Reactions: 4, 3
- Glycolysis: 3, 1
- Tyrosine metabolism: 3, 1
- Amino Acid Metabolism: 3, 4
- Glycine, serine and threonine metabolism: 3, 2
- Membrane bioenergetics: 3, 1
- Galactose metabolism: 3, 0
- Methylglyoxal Metabolism: 3, 2
- Glycine, serine, alanine, and threonine metabolism: 3, 2
- Lipids: 2, 1
- Fatty Acid Degradation: 2, 2
- Nucleotides and nucleic acids: 2, 0
- Purine synthesis: 2, 1
- TCA cycle: 2, 3
- Glycerolipid metabolism: 2, 2
- Alternate Carbon and Nitrogen source, Amines and Polyamines Metabolism: 2, 2
- Other Amino Acid Metabolism: 2, 1
- Transport, ABC system: 2, 5
- Purine metabolism: 2, 0
- Pyrimidine metabolism: 2, 2
- Riboflavin metabolism: 2, 4
- Glyoxylate Metabolism: 2, 1
- Glyoxylate and dicarboxylate metabolism: 2, 2
- Putative Transporters: 2, 1
- Central Metabolism: 2, 2
- Biomass and maintenance functions: 2, 3
- Gluconeogenesis: 2, 2
- Respiration: 2, 2
- Aminosugars metabolism: 1, 0
- Pyruvate Met: 1, 1
- Coenzymes and prosthetic groups: 1, 0
- IMP Biosynthesis: 1, 2
- Stickland Reaction: 1, 1
- Redox Metabolism: 1, 1
- Cellulose Metabolism: 1, 1
- Pyrimidine catabolism: 1, 1
- Methane metabolism: 1, 7
- Calvin cycle/Pentose phosphate pathway: 1, 1
- Glutathione metabolism: 1, 0
- Butanoate metabolism: 1, 4
- Amino acids and related molecules: 1, 1
- Citrate cycle (TCA cycle): 1, 1
- Anaplerotic Pathway: 1, 0
- Starch and sucrose metabolism: 1, 1
- Fructose and mannose metabolism: 1, 1
- Nucleotide Metabolism: 1, 1
- Polyprenyl Metabolism: 1, 1
- Photosynthesis: 1, 1
- Other: 1, 0
- Nitrite metabolism: 1, 1
- Arabinogalactan biosynthesis: 1, 1
- Folate biosynthesis: 1, 1
- Nucleotides: 1, 2
- Glycogen and sucrose metabolism: 1, 1
- Alanine, aspartate and glutamate metabolism: 1, 1
- Oxidoreduction of electron transfer metabolites: 1, 1
- Cofactor and Prosthetic Group Metabolism: 1, 2
- Tryptophan metabolism: 1, 1
- UREA CYCLE: 1, 3
- Aromatic Compounds Degradation, B Ketoadipate pathway: 1, 1

Biomass reaction Biomass reaction: 0.000215957 10-Formyltetrahydrofolate + 0.497466 L-Alanine + 0.000215957 S-Adenosyl-L-methionine + 0.286451 L-Arginine + 0.233442 L-Asparagine + 0.233442 L-Aspartate + 52.4155 ATP + 0.00504062 Calcium + 0.00504062 Chloride + 0.000557809 Coenzyme A + 9.68419e-05 Co2+ + 0.129292 CTP + 0.000686609 Cu2+ + 0.0886878 L-Cysteine + 0.0253397 DATP + 0.0261638 DCTP + 0.0261638 DGTP + 0.0253397 DTTP + 0.000215957 Flavin adenine dinucleotide oxidized + 0.00650293 Fe2+ + 0.00756142 Fe3+ + 0.254849 L-Glutamine + 0.254849 L-Glutamate + 0.59329 Glycine + 0.208303 GTP + 47.0666 H2O + 0.0917461 L-Histidine + 0.281354 L-Isoleucine + 0.189029 Potassium + 0.436303 L-Leucine + 0.332324 L-Lysine + 0.148832 L-Methionine + 0.00840103 Magnesium + 0.000215957 5,10-Methylenetetrahydrofolate + 0.000669178 Mn2+ + 9.68419e-05 Menaquinol 8 + 0.00177318 Nicotinamide adenine dinucleotide + 0.000432883 Nicotinamide adenine dinucleotide phosphate + 0.179414 L-Phenylalanine + 0.214074 L-Proline + 0.000215957 Pyridoxal 5'-phosphate + 0.000215957 Riboflavin + 0.208977 L-Serine + 0.004201 Sulfate + 0.000215957 5,6,7,8-Tetrahydrofolate + 0.000215957 Thiamine diphosphate + 0.245675 L-Threonine + 0.0550478 L-Tryptophan + 0.133541 L-Tyrosine + 0.0968419 Undecaprenyl-diphospho-N-acetylmuramoyl-(N-acetylglucosamine)-L-ala-D-glu-meso-2,6-diaminopimeloyl-D-ala-D-ala + 0.139553 UTP + 0.409798 L-Valine + 0.000330231 Zinc => 52.2462 ADP + 52.2462 H+ + 52.242 Phosphate + 0.749462 Diphosphate